Organism: Tissierella praeacuta DSM 18095. Proteins placed by automatic annotation (unreviewed entries).

Sub-pathway: 2-hydroxy-3-oxobutyl phosphate from D-ribulose 5-phosphate
Step 1 of 1: 3,4-dihydroxy-2-butanone-4-phosphate synthase (EC 4.1.99.12); GTP cyclohydrolase II (EC 3.5.4.25). Genes: ribBA (SAMN02745784_03051, A0A1M4ZH93)
  D-ribulose 5-phosphate = (2S)-2-hydroxy-3-oxobutyl phosphate + formate + H(+) [RHEA:18457]
  GTP + 4 H2O = 2,5-diamino-6-hydroxy-4-(5-phosphoribosylamino)-pyrimidine + formate + 2 phosphate + 3 H(+) [RHEA:23704]

Sub-pathway: 5-amino-6-(D-ribitylamino)uracil from GTP
Step 2 of 4: diaminohydroxyphosphoribosylaminopyrimidine deaminase (EC 3.5.4.26); 5-amino-6-(5-phosphoribosylamino)uracil reductase (EC 1.1.1.193). Genes: SAMN02745784_03049 (A0A1M4ZH48)
  2,5-diamino-6-hydroxy-4-(5-phosphoribosylamino)-pyrimidine + H2O + H(+) = 5-amino-6-(5-phospho-D-ribosylamino)uracil + NH4(+) [RHEA:21868]
  5-amino-6-(5-phospho-D-ribitylamino)uracil + NADP(+) = 5-amino-6-(5-phospho-D-ribosylamino)uracil + NADPH + H(+) [RHEA:17845]

Sub-pathway: riboflavin from 2-hydroxy-3-oxobutyl phosphate and 5-amino-6-(D-ribitylamino)uracil
Step 1 of 2: 6,7-dimethyl-8-ribityllumazine synthase (EC 2.5.1.78). Genes: ribH (SAMN02745784_03052, A0A1M4ZIN9)
  (2S)-2-hydroxy-3-oxobutyl phosphate + 5-amino-6-(D-ribitylamino)uracil = 6,7-dimethyl-8-(1-D-ribityl)lumazine + phosphate + 2 H2O + H(+) [RHEA:26152]

Pathway: riboflavin biosynthesis (cofactor biosynthesis) in Tissierella praeacuta DSM 18095.
